Regulon: GRMZM2G100593 targets
Species: Zea mays
Database: PlantRegMap
Family: NAC
Method: promoter scan with the factor's binding motif, no further support

Genes with the motif in their promoter (579):
GRMZM2G116427, GRMZM2G565140, GRMZM2G321725, GRMZM2G094595, GRMZM2G426175, GRMZM5G885285, GRMZM2G099547, GRMZM5G812088, AC217050.4_FG004, GRMZM2G154484, GRMZM2G039968, GRMZM2G409372, GRMZM2G167698, GRMZM6G397851, GRMZM2G469323, AC194485.3_FG002, GRMZM2G034153, GRMZM2G099056, GRMZM2G113156, GRMZM2G380650, GRMZM2G702490, GRMZM2G055834, GRMZM2G108364, GRMZM2G018212, GRMZM2G007530,
GRMZM2G101460, GRMZM2G004590, GRMZM2G044856, GRMZM2G171315, GRMZM2G153138, AC208905.3_FG004, GRMZM2G023399, AC219156.3_FG002, GRMZM2G055957, GRMZM2G168716, GRMZM2G101818, GRMZM2G108090, GRMZM2G021909, GRMZM2G156568, GRMZM2G147327, GRMZM2G025671, GRMZM2G150471, GRMZM2G378547, AC194104.3_FG007, GRMZM2G068575, GRMZM2G064603, GRMZM5G827270, GRMZM2G024647, GRMZM2G162460, GRMZM2G177828,
GRMZM2G156033, GRMZM2G083980, GRMZM2G127911, GRMZM2G150796, GRMZM2G055125, GRMZM5G870959, GRMZM2G136014, GRMZM2G121063, GRMZM2G443985, AC196395.3_FG001, GRMZM2G317770, GRMZM2G409104, GRMZM2G071277, GRMZM2G086030, GRMZM2G345238, GRMZM2G095631, GRMZM5G894932, AC149810.2_FG008, GRMZM2G001772, GRMZM2G016657, GRMZM2G529003, GRMZM2G349103, GRMZM2G434317, GRMZM2G355752, GRMZM2G032706,
GRMZM2G117870, GRMZM2G086242, GRMZM2G062600, GRMZM2G093947, AC205100.3_FG001, GRMZM2G460012, GRMZM2G024155, GRMZM2G073916, pho1, GRMZM2G321072, GRMZM2G137358, GRMZM2G010156, AC194467.3_FG006, AC206980.3_FG007, GRMZM2G180166, GRMZM2G078771, GRMZM5G867133, GRMZM2G085550, GRMZM2G038013, GRMZM2G459373, GRMZM2G155123, AC210731.3_FG002, GRMZM2G101245, GRMZM2G365053, GRMZM2G427351,
GRMZM2G118690, GRMZM2G469955, GRMZM2G052241, GRMZM2G168330, GRMZM2G037350, GRMZM2G379035, GRMZM2G081458, GRMZM5G815323, GRMZM2G306677, GRMZM2G471253, AC226346.2_FG004, GRMZM2G089936, GRMZM2G103812, GRMZM5G815851, GRMZM2G035996, GRMZM2G072553, AC217415.3_FG004, OBAP2A, GRMZM2G177842, GRMZM2G148769, GRMZM2G332259, GRMZM2G150864, GRMZM2G139952, GRMZM2G170128, GRMZM2G158091,
GRMZM2G113039, GRMZM2G120579, GRMZM2G472226, GRMZM2G180205, GRMZM2G166674, GRMZM2G022453, GRMZM2G469012, GRMZM2G094028, GRMZM2G153336, AC203571.3_FG007, GRMZM2G115766, GRMZM2G112756, GRMZM2G120320, GRMZM2G112229, GRMZM2G113158, GRMZM2G149553, GRMZM2G181519, GRMZM2G338431, GRMZM2G371628, GRMZM2G069177, GRMZM2G013783, GRMZM2G147335, GRMZM2G126765, GRMZM2G117700, GRMZM2G151553,
GRMZM2G430411, GRMZM2G322129, GRMZM2G154169, GRMZM2G066749, GRMZM2G001853, GRMZM2G040881, GRMZM2G475197, sfp3, AC212023.4_FG004, GRMZM2G068690, GRMZM2G132509, GRMZM2G036365, GRMZM2G360626, GRMZM2G007249, GRMZM2G371229, GRMZM2G428518, GRMZM2G125345, GRMZM2G115635, GRMZM2G005954, GRMZM2G096303, GRMZM2G025414, GRMZM2G084046, GRMZM2G026884, GRMZM5G815768, GRMZM2G079730,
GRMZM2G347322, GRMZM2G460406, GRMZM2G103647, GRMZM2G060355, GRMZM2G049893, GRMZM2G058021, GRMZM2G159691, GRMZM2G394007, GRMZM2G089472, GRMZM2G119252, GRMZM2G091265, GRMZM2G035595, GRMZM2G011160, AC207896.4_FG003, GRMZM2G702502, GRMZM5G801953, GRMZM2G149587, GRMZM5G841805, GRMZM2G180172, AC203090.3_FG005, GRMZM2G017145, AC177908.3_FG003, GRMZM2G099980, GRMZM2G064875, AC194974.3_FG001,
AC189752.3_FG003, GRMZM2G442555, GRMZM2G369018, GRMZM2G434363, GRMZM5G871222, GRMZM2G090869, GRMZM5G883468, GRMZM2G700046, AC186603.6_FG003, GRMZM2G109564, GRMZM2G303007, AC186781.4_FG006, GRMZM5G801436, GRMZM5G871418, AC190634.1_FG005, GRMZM2G024733, GRMZM2G082508, GRMZM2G135795, GRMZM2G043464, GRMZM2G105189, GRMZM2G420448, GRMZM2G026758, GRMZM2G131650, GRMZM2G164304, GRMZM2G097132,
GRMZM5G871093, GRMZM2G161447, GRMZM2G354460, GRMZM2G397785, GRMZM2G075628, GRMZM2G053016, GRMZM2G175177, GRMZM2G005583, GRMZM2G170941, GRMZM2G119783, AC206184.4_FG002, GRMZM2G034495, GRMZM2G122274, GRMZM2G162434, GRMZM2G367701, GRMZM2G342039, GRMZM5G883417, GRMZM2G027183, GRMZM2G701066, GRMZM2G014805, GRMZM2G464963, GRMZM2G008792, GRMZM2G127328, GRMZM2G459099, GRMZM2G001777,
GRMZM2G159752, AC218932.3_FG009, GRMZM2G052654, GRMZM2G454399, GRMZM2G141205, GRMZM2G014695, GRMZM2G050939, GRMZM2G007053, GRMZM2G007012, GRMZM2G038991, GRMZM2G147772, GRMZM2G447328, GRMZM2G377663, GRMZM2G161390, GRMZM2G007486, GRMZM2G046274, GRMZM5G856734, GRMZM5G815339, GRMZM2G056961, GRMZM2G134219, GRMZM5G850966, AC194895.3_FG004, GRMZM2G082260, GRMZM2G091243, GRMZM2G377185,
GRMZM2G027107, GRMZM2G051912, GRMZM2G006329, AC194472.3_FG001, GRMZM2G348257, GRMZM2G032049, GRMZM2G167247, GRMZM2G144615, GRMZM2G083655, GRMZM5G801949, GRMZM2G125969, GRMZM2G076351, GRMZM2G324162, GRMZM2G128644, GRMZM2G701789, GRMZM2G019177, GRMZM2G164467, GRMZM2G129420, GRMZM2G129302, GRMZM2G070172, GRMZM2G101682, GRMZM2G704001, GRMZM2G090163, GRMZM2G397759, GRMZM5G848080,
GRMZM2G329867, GRMZM2G147332, GRMZM2G381169, GRMZM2G002568, GRMZM5G878383, GRMZM2G129154, GRMZM2G413774, GRMZM2G375947, GRMZM2G072456, GRMZM2G057247, GRMZM2G008290, GRMZM2G005715, GRMZM2G426556, GRMZM2G110402, GRMZM2G066373, GRMZM2G521481, GRMZM2G024834, GRMZM2G063048, GRMZM2G008642, GRMZM2G123938, GRMZM2G157127, GRMZM2G140051, GRMZM2G703751, GRMZM2G109405, GRMZM2G055809,
GRMZM2G000219, GRMZM2G116271, AC203173.3_FG002, GRMZM2G113470, GRMZM2G129508, GRMZM2G164265, GRMZM5G867642, GRMZM2G383122, GRMZM2G180190, GRMZM2G366795, GRMZM2G139740, GRMZM2G032351, GRMZM2G378881, GRMZM2G149952, AC211413.4_FG001, GRMZM2G460594, GRMZM2G117189, GRMZM5G810727, GRMZM2G071154, GRMZM2G104626, GRMZM2G031477, GRMZM2G701635, GRMZM2G326465, GRMZM2G327208, GRMZM2G103445,
GRMZM6G194106, GRMZM2G077530, GRMZM2G041770, GRMZM2G704242, GRMZM2G141202, AC186581.3_FG003, GRMZM2G001401, GRMZM5G840610, GRMZM2G418031, GRMZM2G412981, GRMZM2G154574, GRMZM2G124495, AC199054.3_FG007, GRMZM5G812774, GRMZM2G177084, GRMZM2G031404, GRMZM2G093643, GRMZM2G149556, AC206217.2_FG006, GRMZM2G157156, GRMZM2G024641, AF546187.1_FG011, GRMZM2G434299, GRMZM2G361115, GRMZM5G844465,
GRMZM2G342375, GRMZM5G867093, GRMZM5G862959, GRMZM2G147390, GRMZM2G119998, GRMZM5G872578, GRMZM2G044724, GRMZM2G421491, GRMZM2G123791, GRMZM2G148052, AC217121.3_FG007, GRMZM2G149281, GRMZM2G102720, GRMZM2G037591, AC191401.3_FG009, GRMZM5G832821, GRMZM2G300610, GRMZM2G136977, GRMZM2G003331, GRMZM2G343818, GRMZM2G136513, GRMZM5G819407, GRMZM2G168681, GRMZM6G655332, GRMZM2G095826,
GRMZM2G456217, GRMZM2G106389, GRMZM2G131026, GRMZM2G075058, GRMZM2G081774, GRMZM2G054162, GRMZM2G119407, AC182105.3_FG006, AC200495.3_FG001, GRMZM6G986387, AC202396.4_FG010, GRMZM2G156599, AC191927.2_FG002, GRMZM2G115839, GRMZM5G871126, GRMZM5G840614, GRMZM2G058954, GRMZM2G155332, GRMZM2G069229, GRMZM2G152768, GRMZM2G123866, GRMZM2G003563, GRMZM2G311187, GRMZM2G059106, GRMZM2G111200,
GRMZM2G039630, GRMZM2G701761, GRMZM2G448605, GRMZM2G117030, GRMZM2G123607, GRMZM2G099628, GRMZM2G174210, GRMZM2G351239, GRMZM5G800518, GRMZM2G060079, AC214765.3_FG001, GRMZM2G034065, GRMZM2G494186, GRMZM2G103666, GRMZM2G038152, GRMZM2G140288, GRMZM2G139073, GRMZM2G078638, GRMZM2G146163, GRMZM5G856366, GRMZM2G162456, GRMZM2G454449, GRMZM2G023289, GRMZM2G072780, GRMZM2G442277,
GRMZM2G701367, GRMZM5G824921, AC177908.3_FG006, GRMZM5G855797, GRMZM2G380094, GRMZM2G082517, GRMZM2G121312, GRMZM5G810209, GRMZM2G481027, GRMZM2G121494, GRMZM5G806638, GRMZM5G890133, GRMZM2G070659, GRMZM2G173404, GRMZM6G477257, GRMZM2G151977, GRMZM2G175874, AC209828.3_FG006, GRMZM2G427408, GRMZM2G114093, GRMZM2G069656, GRMZM2G099109, AC203571.3_FG001, GRMZM2G027217, GRMZM2G172448,
GRMZM2G027495, GRMZM2G077131, GRMZM2G700828, GRMZM2G125239, GRMZM2G108976, GRMZM2G453152, GRMZM2G025387, GRMZM2G180011, GRMZM2G107900, GRMZM5G863015, GRMZM2G106917, GRMZM2G174145, GRMZM2G055101, GRMZM2G021436, GRMZM2G455422, GRMZM2G095261, GRMZM2G162461, GRMZM2G082372, GRMZM2G041799, GRMZM5G829563, GRMZM2G478929, GRMZM2G171333, GRMZM2G083875, GRMZM2G079034, GRMZM5G872300,
GRMZM2G416484, GRMZM2G305329, GRMZM2G324248, GRMZM2G346346, GRMZM2G441906, GRMZM2G414639, GRMZM2G137894, GRMZM2G076398, GRMZM2G112374, GRMZM2G461936, GRMZM2G032742, AY530952.1_FG001, GRMZM2G154648, GRMZM2G570109, GRMZM2G127087, AC199421.3_FG001, AC214448.3_FG007, GRMZM2G422212, GRMZM2G467466, GRMZM2G140223, GRMZM2G003916, GRMZM2G122943, GRMZM2G477073, GRMZM2G051890, AC197697.3_FG001,
GRMZM2G022403, GRMZM2G372293, MIR399a, GRMZM2G027344, GRMZM2G090910, AC212668.2_FG001, GRMZM2G077420, GRMZM2G059381, GRMZM2G105307, GRMZM5G860235, AC196110.4_FG004, GRMZM2G097258, GRMZM2G137673, GRMZM2G079836, GRMZM2G099648, GRMZM2G156692, GRMZM5G887633, GRMZM5G892151, GRMZM2G021044, AC226227.2_FG004, GRMZM2G429396, GRMZM2G131683, GRMZM2G392125, GRMZM2G443525, GRMZM2G326825,
GRMZM2G117999, GRMZM2G019859, GRMZM2G403454, GRMZM2G060986, GRMZM2G008748, GRMZM2G116190, GRMZM2G401147, GRMZM2G103825, GRMZM2G025342, GRMZM2G001721, GRMZM2G031825, GRMZM2G303149, GRMZM2G017835, AC195378.3_FG001, AC212581.3_FG009, GRMZM2G057733, AC190643.4_FG011, GRMZM2G458888, GRMZM2G444383, GRMZM2G052476, GRMZM2G002894, GRMZM2G136389, GRMZM2G151195, GRMZM2G338333, GRMZM2G473356,
GRMZM2G089995, GRMZM2G474883, GRMZM2G138410, GRMZM2G439988
